Lj1g3v3329880 targets
Lotus japonicus, PlantRegMap

Method: promoter motif matches that lie in conserved elements or pass the FunTFBS conservation filter

Targets with a functional binding site (FunTFBS) (10):
Lj0g3v0131659, Lj0g3v0161419, Lj0g3v0333729, Lj2g3v0636480, Lj2g3v0636490, Lj2g3v1058050, Lj3g3v1820640, Lj5g3v0108300, Lj5g3v1303530, Lj5g3v1427730

Targets with a motif in a conserved element (91):
Lj1g3v2315390, Lj2g3v1468000, Lj6g3v1318470, Lj0g3v0101099, Lj0g3v0307339, Lj0g3v0295689, Lj0g3v0358689, Lj0g3v0200879, Lj0g3v0256499, Lj0g3v0360789, Lj6g3v1318500, Lj0g3v0300869, Lj3g3v2310030, Lj0g3v0326799, Lj0g3v0293929, Lj0g3v0340379, Lj0g3v0227299, Lj1g3v2995600, Lj0g3v0352339, Lj5g3v1171060, Lj1g3v3478250, Lj4g3v2139360, Lj0g3v0351869, Lj0g3v0210129, Lj6g3v1318530,
Lj0g3v0322649, Lj0g3v0292949, Lj0g3v0346549, Lj5g3v1171080, Lj6g3v1162840, Lj2g3v1468010, Lj0g3v0357499, Lj0g3v0363579, Lj0g3v0335419, Lj0g3v0321829, Lj0g3v0251049, Lj0g3v0306409, Lj3g3v1238910, Lj2g3v2124190, Lj0g3v0293659, Ljmitog3v0000510, Lj0g3v0321439, Lj0g3v0281529, Lj0g3v0293979, Lj4g3v2139420, Lj0g3v0323799, Lj0g3v0364409, Lj0g3v0297999, Lj0g3v0320939, Lj3g3v0933430,
Lj0g3v0349369, Lj2g3v2937450, Lj0g3v0310129, Lj0g3v0346259, Lj0g3v0323839, Ljmitog3v0000850, Lj0g3v0356399, Lj0g3v0272489, Lj0g3v0352349, Lj0g3v0359539, Lj4g3v0548780, Lj0g3v0328699, Lj0g3v0294119, Lj0g3v0306589, Lj0g3v0348149, Lj0g3v0092889, Lj0g3v0308499, Lj0g3v0334929, Lj0g3v0356299, Lj0g3v0323809, Lj5g3v1171090, Lj0g3v0361269, Lj2g3v0346240, Lj1g3v2313180, Lj0g3v0060289,
Lj0g3v0134499, Lj0g3v0303829, Lj0g3v0346249, Lj0g3v0318599, Lj0g3v0364279, Lj3g3v2838550, Lj0g3v0313389, Lj0g3v0344779, Lj1g3v4667860, Lj0g3v0190969, Lj0g3v0294129, Lj0g3v0332259, Lj0g3v0356529, Lj4g3v2139390, Lj0g3v0323789, Lj0g3v0134479
